Organism: Schaalia turicensis ACS-279-V-Col4. Proteins placed by automatic annotation (unreviewed entries).

Sub-pathway: IMP from hypoxanthine
Step 1 of 1: hypoxanthine phosphoribosyltransferase (EC 2.4.2.8). Genes: HMPREF9241_00567 (K0YTZ5)
  GMP + diphosphate = guanine + 5-phospho-alpha-D-ribose 1-diphosphate [RHEA:25424]
  IMP + diphosphate = hypoxanthine + 5-phospho-alpha-D-ribose 1-diphosphate [RHEA:17973]

Pathway: IMP biosynthesis via salvage pathway (purine metabolism) in Schaalia turicensis ACS-279-V-Col4.
